Protein modification > phosphorylation > CK protein kinase superfamily
Micromonas commoda, MapMan bin assignment (PLAZA 5.0)

Identifier: 18.4.4
Parent bin: Protein modification > phosphorylation
Child terms with annotated genes: Protein modification > phosphorylation > CK protein kinase superfamily > protein kinase (CKL) (1); Protein modification > phosphorylation > CK protein kinase superfamily > protein kinase (MLK) (1)

Protein modification > phosphorylation > CK protein kinase superfamily > protein kinase (CKL) (1):
- MCO05G119

Protein modification > phosphorylation > CK protein kinase superfamily > protein kinase (MLK) (1):
- MCO05G323
